Organism: Caballeronia calidae. Proteins placed by automatic annotation (unreviewed entries).

Other members. Genes: AWB78_02791 (A0A158BKI4)

Pathway: hopanoid biosynthesis (secondary metabolite biosynthesis) in Caballeronia calidae.
